Oxidative Phosphorylation in Caldimonas brevitalea
Subsystem of KBase model GCF_001017435.1, a genome-scale metabolic model of Caldimonas brevitalea. It holds 9 reactions and 26 genes.
The model file names no subsystems; reactions are grouped by the subsystem or pathway that their identifiers have in BiGG, VMH, KEGG or MetaCyc, so a group may be only a fragment of its pathway.

reaction | equation | compartment | EC | gene rule | PMID
rxn10118_c0: hydrogenase (ubiquinone-8: 2 protons) | 2 H+ [cytosol] + H2 [cytosol] + Ubiquinone-8 [cytosol] -> 2 H+ [extracellular space] + Ubiquinol-8 [cytosol] | several | 1.18.99.1 | AAW51_RS17890 and AAW51_RS25065 | -
rxn10126_c0: succinate dehyrdogenase | FADH2 + Ubiquinone-8 -> FAD + H+ + Ubiquinol-8 | cytosol | - | (AAW51_RS07900 and AAW51_RS07895) or AAW51_RS07885 or AAW51_RS07890 | -
rxn08976_c0: quinone reductase | NADH + H+ + 2-Demethylmenaquinone 8 -> NAD + 2-Demethylmenaquinol 8 | cytosol | 1.6.5.2, 1.6.5.3 | AAW51_RS17215 and AAW51_RS16600 | -
rxn10125_c0: NAD(P) transhydrogenase | NADH [cytosol] + NADP [cytosol] + 2 H+ [extracellular space] <-> NAD [cytosol] + NADPH [cytosol] + 2 H+ [cytosol] | several | 1.6.1.1 | AAW51_RS00960 and AAW51_RS00965 and AAW51_RS00950 | -
rxn10120_c0: Nitrate reductase (Ubiquinol-8) | 2 H+ [cytosol] + Nitrate [cytosol] + Ubiquinol-8 [cytosol] -> H2O [cytosol] + 2 H+ [extracellular space] + Nitrite [cytosol] + Ubiquinone-8 [cytosol] | several | 1.7.99.4 | AAW51_RS16245 or AAW51_RS08125 or (AAW51_RS08130 and AAW51_RS08135) | -
rxn10121_c0: Nitrate reductase (Menaquinol-8) | 2 H+ [cytosol] + Nitrate [cytosol] + Menaquinol 8 [cytosol] <-> H2O [cytosol] + 2 H+ [extracellular space] + Nitrite [cytosol] + Menaquinone 8 [cytosol] | several | - | (AAW51_RS09415 and AAW51_RS16235) or AAW51_RS16245 or AAW51_RS08125 | -
rxn08971_c0: NADH dehydrogenase (menaquinone-8 & 0 protons) | NADH + H+ + Menaquinone 8 -> NAD + Menaquinol 8 | cytosol | 1.6.5.3 | AAW51_RS17215 and AAW51_RS16600 | -
rxn10806_c0: cytochrome oxidase bd (menaquinol-8: 2 protons) | 0.5 O2 [cytosol] + 2 H+ [cytosol] + Menaquinol 8 [cytosol] -> H2O [cytosol] + 2 H+ [extracellular space] + Menaquinone 8 [cytosol] | several | - | AAW51_RS23095 or AAW51_RS03160 or AAW51_RS17890 or AAW51_RS23100 or AAW51_RS03170 or AAW51_RS17885 or AAW51_RS07885 or AAW51_RS03175 or AAW51_RS03165 | -
rxn08557_c0: glycerol-3-phosphate dehydrogenase (menaquinone-8) | Glycerol-3-phosphate + Menaquinone 8 -> Glycerone-phosphate + Menaquinol 8 | cytosol | 1.1.99.5 | AAW51_RS25200 and AAW51_RS26505 | -